S-adenosylmethioninamine biosynthesis in Vreelandella hamiltonii

Class: Amine and polyamine biosynthesis. Proteins placed by automatic annotation (unreviewed entries).

Sub-pathway: S-adenosylmethioninamine from S-adenosyl-L-methionine
Step 1 of 1: adenosylmethionine decarboxylase (EC 4.1.1.50). Genes: speD (GCM10007157_02140, A0A8H9M6R1)
  S-adenosyl-L-methionine + H(+) = S-adenosyl 3-(methylsulfanyl)propylamine + CO2 [RHEA:15981]
